Pyrimidine degradation in Pistricoccus aurantiacus CBA4606

Genome GCF_007954585.1 (Gammaproteobacteria); 6 of 7 orthologous groups present.

- SsuD, Pyrimidine monooxygenase RutA (COG2141; EC 1.14.99.46): FGL86_RS07485 (WP_147183986.1, 331 aa), FGL86_RS08580 (WP_147184178.1, 430 aa)
- PncA, Ureidoacrylate amidohydrolase (COG1335; EC 3.5.1.110): FGL86_RS06320 (WP_147183787.1, 207 aa), FGL86_RS07065 (WP_147183912.1, 191 aa), FGL86_RS17285 (WP_147185921.1, 187 aa), FGL86_RS17335 (WP_147185931.1, 199 aa)
- RidA, Enamine deaminase RidA (COG0251; EC 3.5.99.10): FGL86_RS03585 (WP_147183313.1, 42 aa), FGL86_RS03975 (WP_147183380.1, 129 aa), FGL86_RS17085 (WP_147185890.1, 119 aa)
- NfnB, Malonic semialdehyde reductase (COG0778; EC 1.1.1.298): FGL86_RS03845 (WP_147183358.1, 338 aa), FGL86_RS10505 (WP_147184516.1, 186 aa)
- YdfG, 3-hydroxy acid dehydrogenase (COG4221; 1.1.1.298;EC 1.1.1.381): FGL86_RS09665 (WP_147184366.1, 228 aa), FGL86_RS18220 (WP_246131672.1, 46 aa)
- UraA, Xanthine/uracil permease (COG2233): FGL86_RS04410 (WP_147183458.1, 510 aa), FGL86_RS09015 (WP_147184251.1, 451 aa), FGL86_RS12545 (WP_147184868.1, 414 aa)
Not found in this genome: RutF (COG1853)
